Organism: Heliomicrobium gestii. Proteins placed by automatic annotation (unreviewed entries).

Member: molybdopterin molybdotransferase (EC 2.10.1.1). Genes: GTO89_01925 (A0A845L6F0), GTO89_04735 (A0A845L6P3), GTO89_04740 (A0A845L801), GTO89_04925 (A0A845LAQ1)
  adenylyl-molybdopterin + molybdate = Mo-molybdopterin + AMP + H(+) [RHEA:35047]
Member: GTP 3',8-cyclase (EC 4.1.99.22). Genes: moaA (GTO89_11390, A0A845LGU5)
  GTP + AH2 + S-adenosyl-L-methionine = (8S)-3',8-cyclo-7,8-dihydroguanosine 5'-triphosphate + 5'-deoxyadenosine + L-methionine + A + H(+) [RHEA:49576]
Member: cyclic pyranopterin monophosphate synthase (EC 4.6.1.17). Genes: moaC (GTO89_11395, A0A845LLC1)
  (8S)-3',8-cyclo-7,8-dihydroguanosine 5'-triphosphate = cyclic pyranopterin phosphate + diphosphate [RHEA:49580]

Pathway: molybdopterin biosynthesis (cofactor biosynthesis) in Heliomicrobium gestii.
